UMP biosynthesis via salvage pathway in Aquirufa nivalisilvae

Class: Pyrimidine metabolism. Proteins placed by automatic annotation (unreviewed entries).

Other members. Genes: HME7025_00682 (A0A2S2DT28)
